(R)-mevalonate biosynthesis in Cyphellophora attinorum

Class: Metabolic intermediate biosynthesis. Proteins placed by automatic annotation (unreviewed entries).

Sub-pathway: (R)-mevalonate from acetyl-CoA
Step 3 of 3: hydroxymethylglutaryl-CoA reductase (NADPH) (EC 1.1.1.34). Genes: AB675_7862 (A0A0N1HB09)
  (R)-mevalonate + 2 NADP(+) + CoA = (3S)-3-hydroxy-3-methylglutaryl-CoA + 2 NADPH + 2 H(+) [RHEA:15989]
